Pathway: aromatic L-amino acid decarboxylase deficiency pathway
Species: Mus musculus
Database: Rat Genome Database Pathway Ontology annotations
Description: An autosomal recessive condition resulting from alterations in neurotransmitter metabolism and due to defects in the AADC gene.
Identifier: PW:0002324
Synonyms: aromatic amino acid decarboxylase deficiency pathway
Parent terms: is a inborn error of amino acid metabolism pathway
Evidence codes: ISO sequence orthology

Genes annotated directly: ISO from SMPDB (4):
Ddc, Th, Pnmt, Dbh
